Organism: Nostoc edaphicum CCNP1411. Proteins placed by automatic annotation (unreviewed entries).

Sub-pathway: L-histidine from 5-phospho-alpha-D-ribose 1-diphosphate
Step 1 of 9: ATP phosphoribosyltransferase (EC 2.4.2.17). Genes: hisG (HUN01_18325, A0A7D7QNG7)
  1-(5-phospho-beta-D-ribosyl)-ATP + diphosphate = 5-phospho-alpha-D-ribose 1-diphosphate + ATP [RHEA:18473]
Step 3 of 9: phosphoribosyl-AMP cyclohydrolase (EC 3.5.4.19); phosphoribosyl-ATP diphosphatase (EC 3.6.1.31). Genes: hisI (HUN01_11875, A0A7D7Q9U5)
  1-(5-phospho-beta-D-ribosyl)-5'-AMP + H2O = 1-(5-phospho-beta-D-ribosyl)-5-[(5-phospho-beta-D-ribosylamino)methylideneamino]imidazole-4-carboxamide [RHEA:20049]
  1-(5-phospho-beta-D-ribosyl)-ATP + H2O = 1-(5-phospho-beta-D-ribosyl)-5'-AMP + diphosphate + H(+) [RHEA:22828]
Step 4 of 9: 1-(5-phosphoribosyl)-5-[(5-phosphoribosylamino)methylideneamino]imidazole-4-carboxamide isomerase (EC 5.3.1.16). Genes: hisA (HUN01_23510, A0A7D7QL60)
  1-(5-phospho-beta-D-ribosyl)-5-[(5-phospho-beta-D-ribosylamino)methylideneamino]imidazole-4-carboxamide = 5-[(5-phospho-1-deoxy-D-ribulos-1-ylimino)methylamino]-1-(5-phospho-beta-D-ribosyl)imidazole-4-carboxamide [RHEA:15469]
Step 5 of 9: imidazole glycerol-phosphate synthase (EC 4.3.2.10). Genes: hisF (HUN01_25750, A0A7D7QEW9)
  5-[(5-phospho-1-deoxy-D-ribulos-1-ylimino)methylamino]-1-(5-phospho-beta-D-ribosyl)imidazole-4-carboxamide + L-glutamine = D-erythro-1-(imidazol-4-yl)glycerol 3-phosphate + 5-amino-1-(5-phospho-beta-D-ribosyl)imidazole-4-carboxamide + L-glutamate + H(+) [RHEA:24793]
Step 5 of 9: imidazole glycerol-phosphate synthase (EC 4.3.2.10); glutaminase (EC 3.5.1.2). Genes: hisH (HUN01_08190, A0A7D7QCZ6)
  5-[(5-phospho-1-deoxy-D-ribulos-1-ylimino)methylamino]-1-(5-phospho-beta-D-ribosyl)imidazole-4-carboxamide + L-glutamine = D-erythro-1-(imidazol-4-yl)glycerol 3-phosphate + 5-amino-1-(5-phospho-beta-D-ribosyl)imidazole-4-carboxamide + L-glutamate + H(+) [RHEA:24793]
  L-glutamine + H2O = L-glutamate + NH4(+) [RHEA:15889]
Step 6 of 9: imidazoleglycerol-phosphate dehydratase (EC 4.2.1.19). Genes: hisB (HUN01_27130, A0A7D7QQP8)
  D-erythro-1-(imidazol-4-yl)glycerol 3-phosphate = 3-(imidazol-4-yl)-2-oxopropyl phosphate + H2O [RHEA:11040]
Step 7 of 9: histidinol-phosphate transaminase (EC 2.6.1.9). Genes: hisC (HUN01_18475, A0A7D7LFB8), hisC (HUN01_04055, A0A7D7QQ08)
  L-histidinol phosphate + 2-oxoglutarate = 3-(imidazol-4-yl)-2-oxopropyl phosphate + L-glutamate [RHEA:23744]
Step 9 of 9: histidinol dehydrogenase (EC 1.1.1.23). Genes: hisD (HUN01_27395, A0A7D7LE29)
  L-histidinol + 2 NAD(+) + H2O = L-histidine + 2 NADH + 3 H(+) [RHEA:20641]

Not placed at a step:
Other members. Genes: hisZ (HUN01_34185, A0A7D7LFK5)

Pathway: L-histidine biosynthesis (amino-acid biosynthesis) in Nostoc edaphicum CCNP1411.
